Pathway: Folate transport and metabolism - Procambarus clarkii (red swamp crayfish)
KEGG pathway pcla04981
Organism: Procambarus clarkii (red swamp crayfish) (Eukaryotes > Animals > other Arthropods > Crustaceans)
The steps and any description are KEGG's general ones. This genome's genes are matched to them by orthology.
Class: Organismal Systems > Digestive system

Genes
Dhfr (123775369): dihydrofolate reductase [K00287; EC 1.5.1.3]
pug (123761672): methylenetetrahydrofolate dehydrogenase (NADP+) / methenyltetrahydrofolate cyclohydrolase / formyltetrahydrofolate synthetase [K00288; EC 1.5.1.5, 3.5.4.9, 6.3.4.3]
123771683: betaine-homocysteine S-methyltransferase [K00544; EC 2.1.1.5]
123759335: homocysteine S-methyltransferase [K00547; EC 2.1.1.10]
123754994: 5-methyltetrahydrofolate--homocysteine methyltransferase [K00548; EC 2.1.1.13]
Shmt (123759016): glycine hydroxymethyltransferase [K00600; EC 2.1.2.1]
123775367: glycine hydroxymethyltransferase [K00600; EC 2.1.2.1]
123769163: folylpolyglutamate synthase [K01930; EC 6.3.2.17]
Mthfs (123774012): 5-formyltetrahydrofolate cyclo-ligase [K01934; EC 6.3.3.2]
123758471: multidrug resistance-associated protein 1-like [K05665; EC 7.6.2.3]
123745766: multidrug resistance-associated protein 1-like isoform X1 [K05667]
123773988: ATP-binding cassette sub-family C member 12-like isoform X1 [K05668]
123745627: ATP-binding cassette, subfamily C (CFTR/MRP), member 4 [K05673]
E23 (123767144): uncharacterized protein E23 [K05681]
123763621: MFS transporter, OCT family, solute carrier family 22 (organic anion transporter), member 6 [K08203]
123755624: folate receptor alpha-like [K13649]
123756621: folate receptor alpha [K13649]
123760300: folate receptor gamma-like [K13649]
123766120: folate receptor beta-like [K13649]
123768161: folate receptor gamma-like [K13649]
123769093: glutamate carboxypeptidase 2 [K14592; EC 3.4.17.21]
123767631: MFS transporter, PCFT/HCP family, solute carrier family 46 (folate transporter), member 1 [K14613]
123760246: methylenetetrahydrofolate reductase (NADPH) [K25004; EC 1.5.1.53]
